Pathway: Folate transport and metabolism - Thioploca ingrica
KEGG pathway tig04981
Organism: Thioploca ingrica (Prokaryotes > Bacteria > other Gammaproteobacteria > Thioploca)
Derived from the reference map by orthology, which does not show that the pathway is active here.
Class: Organismal Systems > Digestive system

[Genes]
  THII_2119: 5-formyltetrahydrofolate cyclo-ligase [K01934; EC 6.3.3.2]
  THII_3472: dihydrofolate reductase [K00287; EC 1.5.1.3]
  THII_0595: glycine hydroxymethyltransferase [K00600; EC 2.1.2.1]
  THII_0723: thymidylate synthase [K00560; EC 2.1.1.45]
  THII_3343: B12-dependent methionine synthase [K00548; EC 2.1.1.13]
